A KEGG organism pathway
Organism: Dipodomys spectabilis (banner-tailed kangaroo rat) (Eukaryotes > Animals > Mammals > Rodents)
Derived from the reference map by orthology, which does not show that the pathway is active here.

[Interactions and regulation (reference wiring, genes placed by orthology)]
- Calcium cation activates Calm2 group (Calm2, Calml3, Calml5, Calm1, Calml4, Calm3, 122124059 [CALM], 122126861 [CALM]).
- Calm2 group activates Mylk group (Mylk, Mylk3, Mylk4, Mylk2).
- Mylk group activates Myl6b group (Myl6b, Myl6, Myl9, 122108406 [MYL6]) by phosphorylation.
- Agt activates Agtr1.
- Agtr1 activates Gnaq/Gna11 and Gna12/Gna13.
- Gnaq/Gna11 activates Pla2g3 group (Pla2g3, Pla2g1b, Pla2g2d, Pla2g2a, Pla2g5, Pla2g2c, Pla2g2f, Pla2g2e, Pla2g12b, Pla2g12a, Pla2g4a, Pla2g4e, Pla2g4f, Pla2g4d, Pla2g4c, Pla2g6, 122123709 [PLA2G], 122114610 [PLA2G4]) and Plcb3 group (Plcb3, Plcb2, Plcb1, Plcb4).
- Pla2g3 group activates Arachidonate.
- Plcb3 group activates D-myo-Inositol 1,4,5-trisphosphate and Diacylglycerol.
- D-myo-Inositol 1,4,5-trisphosphate activates Itpr1/Itpr2/Itpr3.
- Diacylglycerol activates Prkca group (Prkca, Prkcb, Prkcg, Prkcd, Prkce, Prkch, Prkcq).
- Prkca group activates Araf/Braf/Raf1.
- Araf/Braf/Raf1 activates Map2k1/Map2k2 by phosphorylation.
- Map2k1/Map2k2 activates Mapk1/Mapk3 by phosphorylation.
- Mapk1/Mapk3 activates Cald1 by phosphorylation.
- Gna12/Gna13 activates Avpr1a/Avpr1b and Arhgef12/Arhgef1/Arhgef11.
- Avpr1a/Avpr1b activates Gnaq/Gna11.
- Arhgef12/Arhgef1/Arhgef11 activates Rhoa/122115017 [RHOA].
- Rhoa/122115017 [RHOA] activates Rock1/Rock2.
- Rock1/Rock2 inhibits Ppp1cc group (Ppp1cc, Ppp1ca, Ppp1cb, Ppp1r12a, Ppp1r12b, Ppp1r12c).
- Ppp1cc group inhibits Myl6b group by dephosphorylation.
- L-Noradrenaline activates Adra1a/Adra1b/Adra1d.
- Adra1a/Adra1b/Adra1d activates Gnaq/Gna11 and Gna12/Gna13.
- 20-HETE inhibits Kcnma1 group (Kcnma1, Kcnu1, Kcnmb1, Kcnmb2, Kcnmb3, Kcnmb4).
- The complex of Myl6b group + Myh10 group (Myh10, Myh9, Myh11, Myh14) binds Acta2/Actg2.
- Edn1/Edn2/Edn3 activates Ednra.
- Ednra activates Gnaq/Gna11 and Gna12/Gna13.
- Avp activates Avpr1a/Avpr1b.
- Adenosine activates Adora2a/Adora2b.
- Adora2a/Adora2b activates 122124612 [GNAS]/122124614 [GNAS].
- 122124612 [GNAS]/122124614 [GNAS] activates Adcy1 group (Adcy1, Adcy2, Adcy3, Adcy4, Adcy5, Adcy6, Adcy7, Adcy8, Adcy9).
- Adcy1 group activates 3',5'-Cyclic AMP.
- 3',5'-Cyclic AMP activates Prkacb/Prkaca.
- Prkacb/Prkaca activates Kcnma1 group.
- Prkacb/Prkaca inhibits Mylk group and Itpr1/Itpr2/Itpr3.
- Ppp1r14a inhibits Ppp1cc group.
- 122117781 [CALC]/122117843 [CALC] activates Calcrl group (Calcrl, Ramp1, Ramp2, Ramp3).
- Calcrl group activates 122124612 [GNAS]/122124614 [GNAS].
- Adm/Adm2 activates Calcrl group.
- Prostaglandin I2 activates Ptgir.
- Ptgir activates 122124612 [GNAS]/122124614 [GNAS].
- 14,15-EET/11,12-EET/8,9-EET activates Kcnma1 group.
- The complex of Myh10 group + Myl6b group dissociates from Acta2/Actg2.
- Nppa activates Npr1.
- Npr1 activates 3',5'-Cyclic GMP.
- 3',5'-Cyclic GMP activates Prkg1.
- Prkg1 activates Kcnma1 group and Ppp1cc group.
- Prkg1 activates Irag1 by phosphorylation.
- Irag1 inhibits Itpr1/Itpr2/Itpr3.
- Nppb activates Npr1.
- Nppc activates Npr2.
- Nitric oxide activates Gucy1a1/Gucy1b1/122112891 [GUCY1B].
- Gucy1a1/Gucy1b1/122112891 [GUCY1B] activates 3',5'-Cyclic GMP.

[Genes]
- Gnaq (122095118): guanine nucleotide-binding protein G(q) subunit alpha [K04634]
- Agtr1 (122095227): type-1 angiotensin II receptor [K04166]
- Rhoa (122095683): transforming protein RhoA [K04513]
- Mapk1 (122095844): mitogen-activated protein kinase 1 [K04371; EC 2.7.11.24]
- Pla2g3 (122095888): group 3 secretory phospholipase A2 [K01047; EC 3.1.1.4]
- Adora2a (122095929): adenosine receptor A2a [K04266]
- Mapk3 (122096287): mitogen-activated protein kinase 3 [K04371; EC 2.7.11.24]
- Mylk (122096833): myosin light chain kinase, smooth muscle isoform X1 [K00907; EC 2.7.11.18]
- Mylk3 (122096857): myosin light chain kinase 3 [K00907; EC 2.7.11.18]
- Arhgef1 (122097417): rho guanine nucleotide exchange factor 1 isoform X1 [K12330]
- Ppp1r14a (122097619): protein phosphatase 1 regulatory subunit 14A [K12328]
- Gucy1b1 (122097862): guanylate cyclase soluble subunit beta-1 isoform X1 [K12319; EC 4.6.1.2]
- Gucy1a1 (122097873): guanylate cyclase soluble subunit alpha-1 [K12318; EC 4.6.1.2]
- Adcy5 (122097950): adenylate cyclase type 5 [K08045; EC 4.6.1.1]
- Ppp1cc (122098491): serine/threonine-protein phosphatase PP1-gamma catalytic subunit isoform X1 [K06269; EC 3.1.3.16]
- Araf (122098764): serine/threonine-protein kinase A-Raf [K08845; EC 2.7.11.1]
- Cacna1f (122098776): voltage-dependent L-type calcium channel subunit alpha-1F isoform X1 [K04853]
- Pla2g1b (122099052): phospholipase A2 [K01047; EC 3.1.1.4]
- Map2k2 (122099331): dual specificity mitogen-activated protein kinase kinase 2 [K04369; EC 2.7.12.2]
- Gna11 (122099338): guanine nucleotide-binding protein subunit alpha-11 [K04635]
- Cald1 (122099551): caldesmon isoform X1 [K12327]
- Myh10 (122100399): myosin-10 [K10352]
- Itpr2 (122100994): inositol 1,4,5-trisphosphate receptor type 2 [K04959]
- Ramp2 (122101010): receptor activity-modifying protein 2 [K08448]
- Kcnmb1 (122101867): calcium-activated potassium channel subunit beta-1 [K04937]
- Adora2b (122103331): adenosine receptor A2b [K04267]
- Pla2g4a (122103830): cytosolic phospholipase A2 [K16342; EC 3.1.1.4]
- Rock1 (122104238): rho-associated protein kinase 1 [K04514; EC 2.7.11.39]
- Prkacb (122104508): cAMP-dependent protein kinase catalytic subunit beta isoform X1 [K04345; EC 2.7.11.11]
- Calm2 (122104536): calmodulin-2 [K02183]
- Prkce (122104544): protein kinase C epsilon type [K18050; EC 2.7.11.13]
- Ppp1ca (122104673): serine/threonine-protein phosphatase PP1-alpha catalytic subunit [K06269; EC 3.1.3.16]
- 122104709: cytochrome P450 4A11-like isoform X1 [K07425; EC 1.14.14.80]
- 122104733: cytochrome P450 4A10-like [K07425; EC 1.14.14.80]
- 122104750: cytochrome P450 4A12-like [K07425; EC 1.14.14.80]
- Plcb3 (122105124): 1-phosphatidylinositol 4,5-bisphosphate phosphodiesterase beta-3 [K05858; EC 3.1.4.11]
- Braf (122105936): serine/threonine-protein kinase B-raf isoform X1 [K04365; EC 2.7.11.1]
- Adcy6 (122106258): adenylate cyclase type 6 isoform X1 [K08046; EC 4.6.1.1]
- Edn1 (122106993): endothelin-1 [K16366]
- Kcnmb3 (122107276): calcium-activated potassium channel subunit beta-3 [K04939]
- Kcnmb2 (122107285): calcium-activated potassium channel subunit beta-2 [K04938]
- Nppc (122107574): C-type natriuretic peptide [K12336]
- Raf1 (122107826): RAF proto-oncogene serine/threonine-protein kinase isoform X1 [K04366; EC 2.7.11.1]
- Prkcd (122107987): protein kinase C delta type [K06068; EC 2.7.11.13]
- Cacna1d (122108123): voltage-dependent L-type calcium channel subunit alpha-1D [K04851]
- Itpr1 (122108136): inositol 1,4,5-trisphosphate receptor type 1 isoform X1 [K04958]
- 122108406: myosin light polypeptide 6-like [K12751]
- Mylk4 (122108431): myosin light chain kinase family member 4 [K00907; EC 2.7.11.18]
- Rock2 (122108760): rho-associated protein kinase 2 [K17388; EC 2.7.11.39]
- Ppp1r12b (122109161): protein phosphatase 1 regulatory subunit 12B isoform X1 [K12329]
- Arhgef11 (122109366): rho guanine nucleotide exchange factor 11 isoform X1 [K12331]
- Npr1 (122109556): LOW QUALITY PROTEIN: atrial natriuretic peptide receptor 1 [K12323; EC 4.6.1.2]
- Avpr1b (122109721): vasopressin V1b receptor [K04227]
- Prkch (122110059): protein kinase C eta type [K18051; EC 2.7.11.13]
- Arhgef12 (122110410): rho guanine nucleotide exchange factor 12 isoform X1 [K07532]
- Prkcg (122110671): protein kinase C gamma type isoform X1 [K19663; EC 2.7.11.13]
- Ppp1r12c (122110725): protein phosphatase 1 regulatory subunit 12C isoform X1 [K17457]
- Itpr3 (122111510): inositol 1,4,5-trisphosphate receptor type 3 isoform X1 [K04960]
- Edn2 (122112253): endothelin-2 isoform X1 [K16367]
- 122112891: guanylate cyclase soluble subunit beta-2-like [K12319; EC 4.6.1.2]
- Prkcq (122113156): protein kinase C theta type [K18052; EC 2.7.11.13]
- Calml3 (122113235): calmodulin-like protein 3 [K02183]
- Calml5 (122113280): calmodulin-like protein 5 [K02183]
- Agt (122113292): angiotensinogen [K09821]
- Adcy4 (122113375): adenylate cyclase type 4 [K08044; EC 4.6.1.1]
- Gna12 (122113573): guanine nucleotide-binding protein subunit alpha-12 [K04346]
- Map2k1 (122114391): dual specificity mitogen-activated protein kinase kinase 1 isoform X1 [K04368; EC 2.7.12.2]
- Plcb2 (122114401): 1-phosphatidylinositol 4,5-bisphosphate phosphodiesterase beta-2 isoform X1 [K05858; EC 3.1.4.11]
- Pla2g4e (122114427): cytosolic phospholipase A2 epsilon [K16342; EC 3.1.1.4]
- Pla2g4f (122114429): cytosolic phospholipase A2 zeta [K16342; EC 3.1.1.4]
- 122114610: LOW QUALITY PROTEIN: cytosolic phospholipase A2 beta-like [K16342; EC 3.1.1.4]
- Pla2g4d (122114616): cytosolic phospholipase A2 delta [K16342; EC 3.1.1.4]
- 122115017: transforming protein RhoA-like [K04513]
- Calcrl (122115018): calcitonin gene-related peptide type 1 receptor [K04577]
- Pla2g2d (122115232): group IID secretory phospholipase A2 [K01047; EC 3.1.1.4]
- Pla2g2a (122115288): phospholipase A2, membrane associated [K01047; EC 3.1.1.4]
- Pla2g5 (122115300): phospholipase A2 group V [K01047; EC 3.1.1.4]
- Pla2g2c (122115334): putative inactive group IIC secretory phospholipase A2 [K01047; EC 3.1.1.4]
- Pla2g2f (122115335): group IIF secretory phospholipase A2 [K01047; EC 3.1.1.4]
- Pla2g2e (122115336): group IIE secretory phospholipase A2 [K01047; EC 3.1.1.4]
- Prkg1 (122115721): cGMP-dependent protein kinase 1 isoform X1 [K07376; EC 2.7.11.12]
- Acta2 (122115806): actin, aortic smooth muscle [K12313]
- Prkcb (122116145): protein kinase C beta type isoform X1 [K19662; EC 2.7.11.13]
- Kcnma1 (122116532): calcium-activated potassium channel subunit alpha-1 isoform X1 [K04936]
- Pla2g12b (122116562): group XIIB secretory phospholipase A2-like protein isoform X1 [K01047; EC 3.1.1.4]
- Adm (122117696): pro-adrenomedullin [K12333]
- 122117781: calcitonin [K12332]
- 122117843: calcitonin [K12332]
- Irag1 (122117858): inositol 1,4,5-triphosphate receptor associated 1 [K12337]
- Calm1 (122118832): calmodulin-1 [K02183]
- Myh9 (122119137): myosin-9 [K10352]
- Pla2g6 (122119146): 85/88 kDa calcium-independent phospholipase A2 isoform X1 [K16343; EC 3.1.1.4]
- Adcy7 (122119361): adenylate cyclase type 7 isoform X1 [K08047; EC 4.6.1.1]
- Prkaca (122119798): cAMP-dependent protein kinase catalytic subunit alpha isoform X1 [K04345; EC 2.7.11.11]
- Plcb1 (122120299): 1-phosphatidylinositol 4,5-bisphosphate phosphodiesterase beta-1 isoform X1 [K05858; EC 3.1.4.11]
- Plcb4 (122120360): 1-phosphatidylinositol 4,5-bisphosphate phosphodiesterase beta-4 [K05858; EC 3.1.4.11]
- Adra1d (122120429): alpha-1D adrenergic receptor [K04137]
- Avp (122120471): arginine vasopressin [K05242]
- Mylk2 (122120488): myosin light chain kinase 2, skeletal/cardiac muscle [K00907; EC 2.7.11.18]
- Myl9 (122120489): myosin regulatory light polypeptide 9 [K12755]
- Adcy2 (122120987): adenylate cyclase type 2 [K08042; EC 4.6.1.1]
- Nppa (122121425): natriuretic peptides A [K12334]
- Nppb (122121462): natriuretic peptides B [K12335]
- Npr2 (122122409): atrial natriuretic peptide receptor 2 isoform X1 [K12324; EC 4.6.1.2]
- Ppp1cb (122122432): serine/threonine-protein phosphatase PP1-beta catalytic subunit [K06269; EC 3.1.3.16]
- Adcy3 (122122500): adenylate cyclase type 3 isoform X1 [K08043; EC 4.6.1.1]
- Calml4 (122122996): calmodulin-like protein 4 isoform X1 [K02183]
- Adra1a (122123528): alpha-1A adrenergic receptor isoform X1 [K04135]
- Adm2 (122123658): protein ADM2 [K25343]
- 122123709: group 10 secretory phospholipase A2-like [K01047; EC 3.1.1.4]
- Myh11 (122123759): myosin-11 isoform X1 [K10352]
- Adcy9 (122123783): adenylate cyclase type 9 isoform X1 [K08049; EC 4.6.1.1]
- 122124059: calmodulin-1-like [K02183]
- Myl6b (122124093): myosin light chain 6B [K12751]
- Myl6 (122124094): myosin light polypeptide 6 isoform X1 [K12751]
- Kcnmb4 (122124245): calcium-activated potassium channel subunit beta-4 [K04941]
- Avpr1a (122124398): vasopressin V1a receptor [K04226]
- Ppp1r12a (122124417): protein phosphatase 1 regulatory subunit 12A isoform X1 [K06270]
- 122124612: guanine nucleotide-binding protein G(s) subunit alpha isoform X1 [K04632]
- 122124614: neuroendocrine secretory protein 55-like [K04632]
- Edn3 (122124617): endothelin-3 [K05227]
- Adra1b (122125032): alpha-1B adrenergic receptor [K04136]
- Kcnu1 (122125078): potassium channel subfamily U member 1 [K05274]
- Actg2 (122125164): actin, gamma-enteric smooth muscle [K12315]
- Adcy8 (122125337): adenylate cyclase type 8 isoform X1 [K08048; EC 4.6.1.1]
- Myh14 (122125607): LOW QUALITY PROTEIN: myosin-14 [K10352]
- Pla2g4c (122125680): cytosolic phospholipase A2 gamma [K16342; EC 3.1.1.4]
- Calm3 (122125740): calmodulin-3 [K02183]
- Ptgir (122125823): prostacyclin receptor [K04263]
- Cacna1s (122126705): voltage-dependent L-type calcium channel subunit alpha-1S [K04857]
- 122126861: calmodulin-like [K02183]
- Ednra (122127133): endothelin-1 receptor [K04197]
- Pla2g12a (122127155): group XIIA secretory phospholipase A2 [K01047; EC 3.1.1.4]
- Ramp1 (122128029): receptor activity-modifying protein 1 [K08447]
- Ramp3 (122128060): receptor activity-modifying protein 3 [K08449]
- Adcy1 (122128067): adenylate cyclase type 1 [K08041; EC 4.6.1.1]
- Gna13 (122128327): guanine nucleotide-binding protein subunit alpha-13 [K04639]
- Prkca (122128350): protein kinase C alpha type [K02677; EC 2.7.11.13]

[Compounds on the reference map, across all species]
Calcium cation; Diacylglycerol; Adenosine; Arachidonate; Potassium cation; Nitric oxide; L-Noradrenaline; 3',5'-Cyclic AMP; 3',5'-Cyclic GMP; D-myo-Inositol 1,4,5-trisphosphate; Prostaglandin I2; 20-HETE; 5,6-EET; 8,9-EET; 11,12-EET; 14,15-EET

Name of this pathway: Vascular smooth muscle contraction - Dipodomys spectabilis (banner-tailed kangaroo rat)
KEGG pathway dsp04270
Class: Organismal Systems > Circulatory system

The vascular smooth muscle cell (VSMC) is a highly specialized cell whose principal function is contraction. On contraction, VSMCs shorten, thereby decreasing the diameter of a blood vessel to regulate the blood flow and pressure. The principal mechanisms that regulate the contractile state of VSMCs are changes in cytosolic Ca2+ concentration ([Ca2+]c). In response to vasoconstrictor stimuli, Ca2+ is mobilized from intracellular stores and/or the extracellular space to increase [Ca2+]c in VSMCs. The increase in [Ca2+]c, in turn, activates the Ca2+-CaM-MLCK pathway and stimulates MLC20 phosphorylation, leading to myosin-actin interactions and, hence, the development of contractile force. The sensitivity of contractile myofilaments or MLC20 phosphorylation to Ca2+ can be secondarily modulated by other signaling pathways. During receptor stimulation, the contractile force is greatly enhanced by the inhibition of myosin phosphatase. Rho/Rho kinase, PKC, and arachidonic acid have been proposed to play a pivotal role in this enhancement. The signaling events that mediate relaxation include the removal of a contractile agonist (passive relaxation) and activation of cyclic nucleotide-dependent signaling pathways in the continued presence of a contractile agonist (active relaxation). Active relaxation occurs through the inhibition of both Ca2+ mobilization and myofilament Ca2+ sensitivity in VSMCs.

[Related pathways]
- Arachidonic acid metabolism; Calcium signaling pathway
